Organism: Puccinia coronata f. sp. avenae. Proteins placed by automatic annotation (unreviewed entries).

Sub-pathway: 2-dehydro-3-deoxy-D-gluconate from pectin
Step 1 of 5: pectinesterase (EC 3.1.1.11). Genes: PCANC_10634 (A0A2N5S0V5), PCANC_09969 (A0A2N5T127), PCANC_08245 (A0A2N5T5U0), PCANC_23400 (A0A2N5TQW1), PCANC_08427 (A0A2N5VPP5)
  [(1->4)-alpha-D-galacturonosyl methyl ester](n) + n H2O = [(1->4)-alpha-D-galacturonosyl](n) + n methanol + n H(+) [RHEA:22380]

Not placed at a step:
Other members. Genes: PCANC_08607 (A0A2N5S1J4)

Pathway: pectin degradation (glycan metabolism) in Puccinia coronata f. sp. avenae.
